Pathway: IgSF CAM signaling - Leptopilina heterotoma
KEGG pathway lht04517
Organism: Leptopilina heterotoma (Eukaryotes > Animals > Insects > Hymenoptera)
Genes are placed on KEGG's reference pathway by orthology. The organism may not use every step.
Only part of this genome's gene assignments is listed here.

## Interactions and regulation (reference wiring, genes placed by orthology)
* Nrg binds Nrg.
* Nrg activates PlexA/PlexB and 122509148 [ANK2].
* 122509148 [ANK2] binds kst/beta-Spec/alpha-Spec.
* Src64B activates Rho1.
* 122505678 [NTN1] binds 122500914 [UNC5].
* 122500914 [UNC5] activates 122500342 [PTPN11].
* Src64B activates 122500914 [UNC5] by phosphorylation.
* Pak3 activates 122499513 [CDC42]/122506996 [CDC42] and Rac1/Mtl/122508112 [RAC1].
* sl activates D-myo-Inositol 1,4,5-trisphosphate.
* 122509187 [RAPGEF2] activates Rap1.
* sli binds 122502531 [ROBO2].
* 122502531 [ROBO2] activates 122506297 [SRGAP] and Abl.
* 122502531 [ROBO2] inhibits Akt.
* Abl inhibits 122503023 [CTNNB1] by phosphorylation.
* 122506297 [SRGAP] inhibits 122499513 [CDC42]/122506996 [CDC42] and Rho1.
* Akt inhibits 122497615 [GSK3B] by phosphorylation.
* 122497615 [GSK3B] inhibits 122503023 [CTNNB1] by phosphorylation.
* 122500241 [AIP3] activates Rap1.
* 122506297 [SRGAP] inhibits the complex of zip + sqh/Mlc-c.
* Pak3/mbt activates Arp1 group (Arp1, 122498620 [ACTB_G1], 122498621 [ACTB_G1], 122498622 [ACTB_G1]).
* Pax inhibits Arf51F.
* Arf51F activates Rac1/Mtl/122508112 [RAC1].
* Lar binds Lar.
* Lar activates Liprin-alpha and the complex of ckn + CASK.
* Liprin-alpha activates Grip.
* sns binds sns and 122507419 [KIRREL].
* 122507419 [KIRREL] activates pyd, dock, the complex of par-6 + aPKC and CASK.
* pyd indirectly activates 122500241 [AIP3].
* 122500241 [AIP3] activates Arp1 group.
* sns activates pyd, dock and the complex of par-6 + aPKC.
* 122507419 [KIRREL] binds sns and 122507419 [KIRREL].
* Arpc5 group (Arpc5, Arpc4, Arpc3A, Arpc1, Arp3, Arp2, Arpc2) activates Arp1 group.
* Rho1 group (Rho1, Rac1, Mtl, 122508112 [RAC1]) indirectly activates Pax.
* Rho1 group activates Actn.
* Actn binds Arp1 group.
* Pkc53E indirectly activates 122510268 [P38], bsk and rl.
* Actn activates Arp1 group.
* CASK indirectly activates Arp1 group.
* vari indirectly activates Arp1 group.
* 122505799 [SORBS1] activates Arp1 group.
* Rap1 indirectly activates 122508959 [IQGAP1].
* 122499513 [CDC42]/122506996 [CDC42] indirectly activates 122508959 [IQGAP1].
* Vinc activates Arp1 group.
* sl indirectly activates Calcium cation.
* sl indirectly activates rl.
* drk indirectly activates Pi3K21B/Pi3K92E.
* Pi3K21B/Pi3K92E indirectly activates Akt.
* Vav indirectly activates sl.
* Pi3K21B/Pi3K92E indirectly activates Pdk1.
* Pdk1 indirectly activates Akt.

## Genes
* Pi3K92E (122508294): phosphatidylinositol 4,5-bisphosphate 3-kinase catalytic subunit delta isoform [K00922; EC 2.7.1.153]
* sl (122501490): 1-phosphatidylinositol 4,5-bisphosphate phosphodiesterase gamma-1 [K01116; EC 3.1.4.11]
* 122503023: catenin beta 1 [K02105]
* Pi3K21B (122509398): phosphoinositide-3-kinase regulatory subunit alpha/beta/delta [K02649]
* Pkc53E (122505370): protein kinase C, brain isozyme [K02677; EC 2.7.11.13]
* 122497615: glycogen synthase kinase-3 beta isoform X1 [K03083; EC 2.7.11.26]
* 122501544: TNF receptor-associated factor 5-like [K03175; EC 2.3.2.27]
* vap (122499007): Ras GTPase-activating protein 1 [K04352]
* Rap1 (122504582): Ras-related protein Rap-1A [K04353]
* Cad96Ca (122502283): tyrosine kinase receptor Cad96Ca isoform X1 [K04362; EC 2.7.10.1]
* drk (122504176): growth factor receptor-bound protein 2 [K04364]
* Dsor1 (122498850): dual specificity mitogen-activated protein kinase kinase dSOR1 isoform X1 [K04368; EC 2.7.12.2]
* rl (122503165): mitogen-activated protein kinase 1 [K04371; EC 2.7.11.24]
* Rac1 (122500213): ras-related protein Rac1 [K04392]
* Mtl (122500459): ras-related C3 botulinum toxin substrate 1 [K04392]
* 122508112: ras-like GTP-binding protein RhoL [K04392]
* 122499513: cdc42 homolog [K04393]
* 122506996: cdc42 homolog [K04393]
* Pak3 (122510886): serine/threonine-protein kinase PAK 2 [K04409; EC 2.7.11.1]
* bsk (122499323): stress-activated protein kinase JNK isoform X1 [K04440; EC 2.7.11.24]
* 122510268: mitogen-activated protein kinase p38b-like isoform X1 [K04441; EC 2.7.11.24]
* Akt (122501160): RAC-beta serine/threonine-protein kinase B [K04456; EC 2.7.11.1]
* Rho1 (122501931): ras-like GTP-binding protein Rho1 isoform X1 [K04513]
* Appl (122506298): amyloid beta A4 protein [K04520]
* shaker (122497891): potassium voltage-gated channel Shaker-related subfamily A member 1 [K04874]
* 122500241: atrophin-1 interacting protein 3 (BAI1-associated protein 1) [K05631]
* 122498620: actin, muscle-like [K05692]
* 122498621: actin, clone 205-like [K05692]
* 122498622: actin, muscle [K05692]
* Arp1 (122507142): actin-5C [K05692]
* Lar (122500993): tyrosine-protein phosphatase Lar isoform X1 [K05695; EC 3.1.3.48]
* Actn (122498086): alpha-actinin, sarcomeric isoform X1 [K05699]
* Vinc (122507412): vinculin isoform X1 [K05700]
* pyd (122497619): tight junction protein 1 [K05701]
* Src64B (122510353): tyrosine-protein kinase Src64B isoform X1 [K05704; EC 2.7.10.2]
* 122509413: integrin beta-PS-like isoform X1 [K05719]
* 122509914: integrin beta-PS-like [K05719]
* 122510341: integrin beta-PS-like [K05719]
* Csk (122509257): tyrosine-protein kinase CSK [K05728; EC 2.7.10.4]
* Vav (122506874): guanine nucleotide exchange factor VAV [K05730]
* mbt (122507756): serine/threonine-protein kinase PAK mbt [K05736; EC 2.7.11.1]
* Arpc5 (122499390): actin related protein 2/3 complex, subunit 5 [K05754]
* Arpc4 (122503276): actin related protein 2/3 complex, subunit 4 [K05755]
* Arpc3A (122508844): actin related protein 2/3 complex, subunit 3 [K05756]
* Arpc1 (122511127): actin related protein 2/3 complex, subunit 1A/1B [K05757]
* Arpc2 (122511971): actin related protein 2/3 complex, subunit 2 [K05758]
* Pax (122511029): paxillin [K05760]
* aPKC (122501942): atypical protein kinase C isoform X1 [K06069; EC 2.7.11.13]
* 122505799: sorbin and SH3 domain containing protein 1 [K06086]
* par-6 (122507549): partitioning defective protein 6 [K06093]
* CASK (122511553): peripheral plasma membrane protein CASK isoform X1 [K06103; EC 2.7.11.1]
* alpha-Spec (122499348): spectrin alpha, non-erythrocytic (fodrin) [K06114]
* beta-Spec (122501283): spectrin beta chain isoform X1 [K06115]
* kst (122512346): spectrin alpha chain [K06115]
* Pdk1 (122508511): 3-phosphoinositide-dependent protein kinase 1 isoform X1 [K06276; EC 2.7.11.1]
* Fas2 (122510427): fasciclin-2-like isoform X1 [K06491]
* Abl (122497967): tyrosine-protein kinase Abl isoform X1 [K06619; EC 2.7.10.2]
* 122502531: roundabout homolog 1-like isoform X1 [K06754]
* Nrg (122508692): neuroglian isoform X1 [K06756]
* PlexA (122497586): plexin-A4 [K06820]
* PlexB (122510420): plexin-B [K06820]
* sli (122500229): slit 2 [K06839]
* 122505678: netrin 1 [K06843]
* 122500342: tyrosine-protein phosphatase corkscrew-like isoform X1 [K07293; EC 3.1.3.48]
* 122497603: tubulin alpha-2 chain-like [K07374]
* 122501767: tubulin alpha-8 chain-like [K07374]
* 122501857: tubulin alpha-2\/alpha-4 chain-like [K07374]
* 122508501: tubulin alpha chain-like [K07374]
* 122510586: tubulin alpha-1D chain-like [K07374]
* 122512210: tubulin alpha-1 chain [K07374]
* 122506579: tubulin beta chain-like [K07375]
* 122506580: tubulin beta chain-like [K07375]
* 122506590: tubulin beta-1 chain [K07375]
* 122508375: tubulin beta-4B chain-like [K07375]
* NLG-5 (122499620): neuroligin-4, X-linked-like [K07378]
* Nrx-IV (122505369): contactin associated protein-like 2 [K07380]
* 122500914: netrin receptor UNC5C [K07521]
* 122506297: SLIT-ROBO Rho GTPase activating protein [K07526]
* Arf51F (122501661): ADP-ribosylation factor 6 isoform X1 [K07941]
* 122509187: Rap guanine nucleotide exchange factor 2 [K08018]
* 122509148: microtubule-associated protein futsch-like isoform X1 [K09255]
* zip (122504992): myosin heavy chain, non-muscle isoform X1 [K10352]
* 122505208: dynein light chain LC8-type [K10418]
* Mlc-c (122505090): myosin-2 essential light chain isoform X1 [K12751]
* sqh (122497915): myosin regulatory light chain sqh [K12757]
* Arr2 (122504877): arrestin-2 [K13805]
* 122508959: ras GTPase-activating-like protein IQGAP1 [K16848]
* Arp2 (122501346): actin-related protein 2 isoform X1 [K17260]
* Arp3 (122502523): actin-related protein 3 [K18584]
* dock (122508085): NCK adaptor protein 2 [K19862]
* Grip (122498028): glutamate receptor-interacting protein [K20251]
* ckn (122509464): CASK-interacting protein [K21952]
* sns (122508484): nephrin [K24496]
* 122507419: irregular chiasm C-roughest protein-like isoform X1 [K25874]
* Liprin-alpha (122505139): liprin-alpha [K26226]
* vari (122504504): MAGUK p55 subfamily member 6 [K28619]
